# Porphyrin metabolism - Pseudomonas taiwanensis
KEGG pathway ptai00860
Organism: Pseudomonas taiwanensis (Prokaryotes > Bacteria > other Gammaproteobacteria > Pseudomonas)
Projected from a reference pathway through KEGG orthologs, so not all of it need apply to this organism.
Class: Metabolism > Metabolism of cofactors and vitamins

## Cobalamin biosynthesis, cobyrinate a,c-diamide => cobalamin (module M00122, complete in this genome)
(1) Cob(II)yrinate a,c diamide => Adenosyl cobyrinate a,c diamide. 2 ATP + 2 Cob(II)yrinate a,c diamide + [Reduced NADPH---hemoprotein reductase] <=> 2 Triphosphate + 2 Adenosyl cobyrinate a,c diamide + [Oxidized NADPH---hemoprotein reductase] (R12184, EC 2.5.1.17). Catalysed by cob(I)alamin adenosyltransferase: ICN73_11255; cob(I)alamin adenosyltransferase: cobO (ICN73_12580).
(2) Adenosyl cobyrinate a,c diamide => Adenosyl cobyrinate hexaamide. Adenosyl cobyrinate a,c diamide + 4 L-Glutamine + 4 ATP + 4 H2O <=> Adenosyl cobyrinate hexaamide + 4 L-Glutamate + 4 Orthophosphate + 4 ADP (R05225, EC 6.3.5.10). Catalysed by adenosylcobyric acid synthase: ICN73_12605.
(3) Adenosyl cobyrinate hexaamide => Adenosyl cobinamide. ATP + Adenosyl cobyrinate hexaamide + (R)-1-Aminopropan-2-ol <=> ADP + Orthophosphate + Adenosyl cobinamide (R07302, EC 6.3.1.10). Catalysed by cobalamin biosynthesis protein CobC: ICN73_12600; adenosylcobinamide-phosphate synthase: ICN73_12595.
(4) Adenosyl cobinamide => Adenosyl cobinamide phosphate. Adenosyl cobinamide + ATP <=> Adenosyl cobinamide phosphate + ADP (R05221, EC 2.7.1.156). Catalysed by adenosylcobinamide kinase / adenosylcobinamide-phosphate guanylyltransferase: cobU (ICN73_12610). Alternatively: Adenosyl cobinamide + GTP <=> Adenosyl cobinamide phosphate + GDP (R06558, EC 2.7.1.156). Catalysed by adenosylcobinamide kinase / adenosylcobinamide-phosphate guanylyltransferase: cobU.
- Alternative to steps 3-4: Adenosyl cobyrinate hexaamide => Adenosyl cobinamide phosphate. Adenosyl cobyrinate hexaamide + D-1-Aminopropan-2-ol O-phosphate + ATP <=> Adenosyl cobinamide phosphate + ADP + Orthophosphate (R06529, EC 6.3.1.10). Catalysed by cobalamin biosynthesis protein CobC: ICN73_12600; adenosylcobinamide-phosphate synthase: ICN73_12595.
(5) Adenosyl cobinamide phosphate => Adenosine-GDP-cobinamide. Adenosyl cobinamide phosphate + GTP <=> Adenosine-GDP-cobinamide + Diphosphate (R05222, EC 2.7.7.62). Catalysed by adenosylcobinamide kinase / adenosylcobinamide-phosphate guanylyltransferase: cobU.
(6) New starting compound: Dimethylbenzimidazole => N1-(5-Phospho-alpha-D-ribosyl)-5,6-dimethylbenzimidazole. Nicotinate D-ribonucleotide + Dimethylbenzimidazole <=> Nicotinate + N1-(5-Phospho-alpha-D-ribosyl)-5,6-dimethylbenzimidazole + H+ (R04148, EC 2.4.2.21). Catalysed by nicotinate-nucleotide--dimethylbenzimidazole phosphoribosyltransferase: cobT (ICN73_12615).
(7) N1-(5-Phospho-alpha-D-ribosyl)-5,6-dimethylbenzimidazole => alpha-Ribazole. N1-(5-Phospho-alpha-D-ribosyl)-5,6-dimethylbenzimidazole + H2O <=> alpha-Ribazole + Orthophosphate (R04594, EC 3.1.3.73). Catalysed by alpha-ribazole phosphatase: ICN73_12620.
(8) Adenosine-GDP-cobinamide + alpha-Ribazole => Cobamide coenzyme. Cobamide coenzyme + GMP <=> Adenosine-GDP-cobinamide + alpha-Ribazole (R05223, EC 2.7.8.26). Catalysed by adenosylcobinamide-GDP ribazoletransferase: ICN73_12625.

## Cobalamin biosynthesis, anaerobic, uroporphyrinogen III => sirohydrochlorin => cobyrinate a,c-diamide (module M00924, partly present)
(1) Uroporphyrinogen III => Precorrin 2. 2 S-Adenosyl-L-methionine + Uroporphyrinogen III <=> 2 S-Adenosyl-L-homocysteine + Precorrin 2 (R03194, EC 2.1.1.107). Catalysed by uroporphyrin-III C-methyltransferase / precorrin-2 dehydrogenase / sirohydrochlorin ferrochelatase: cobA (ICN73_23560); uroporphyrin-III C-methyltransferase: cobA (ICN73_14640).
(2) Precorrin 2 => Sirohydrochlorin. Precorrin 2 + NAD+ <=> Sirohydrochlorin + NADH + H+ (R03947, EC 1.3.1.76). Catalysed by uroporphyrin-III C-methyltransferase / precorrin-2 dehydrogenase / sirohydrochlorin ferrochelatase: cobA.
(3) Sirohydrochlorin => Cobalt-sirohydrochlorin. Reaction R05807. No gene is listed for this step.
(4) Cobalt-sirohydrochlorin => Cobalt-factor III. Cobalt-sirohydrochlorin + S-Adenosyl-L-methionine <=> Cobalt-factor III + S-Adenosyl-L-homocysteine (R05808, EC 2.1.1.151). Catalysed by precorrin-2/cobalt-factor-2 C20-methyltransferase: ICN73_09565.
(5) Cobalt-factor III => Cobalt-precorrin 4. S-Adenosyl-L-methionine + Cobalt-factor III + Reduced acceptor <=> S-Adenosyl-L-homocysteine + Cobalt-precorrin 4 + Acceptor (R11580, EC 2.1.1.272). Catalysed by cobalt-precorrin 5A hydrolase / cobalt-factor III methyltransferase / precorrin-3B C17-methyltransferase: cobJ (ICN73_09570).
(6) Cobalt-precorrin 4 => Cobalt-precorrin 5A. Cobalt-precorrin 4 + S-Adenosyl-L-methionine <=> Cobalt-precorrin 5A + S-Adenosyl-L-homocysteine (R05810, EC 2.1.1.271). Catalysed by precorrin-4/cobalt-precorrin-4 C11-methyltransferase: cobM (ICN73_18850).
(7) Cobalt-precorrin 5A => Cobalt-precorrin 5B. Cobalt-precorrin 5A + H2O <=> Cobalt-precorrin 5B + Acetaldehyde (R07772, EC 3.7.1.12). Catalysed by cobalt-precorrin 5A hydrolase: ICN73_18855; cobalt-precorrin 5A hydrolase / cobalt-factor III methyltransferase / precorrin-3B C17-methyltransferase: cobJ.
(8) Cobalt-precorrin 5B => Cobalt-precorrin 6. Cobalt-precorrin 5B + S-Adenosyl-L-methionine <=> Cobalt-precorrin 6 + S-Adenosyl-L-homocysteine (R07773, EC 2.1.1.195). Catalysed by cobalt-precorrin-5B (C1)-methyltransferase: ICN73_09545.
(9) Cobalt-precorrin 6 => Cobalt-dihydro-precorrin 6. Cobalt-precorrin 6 + NADH + H+ <=> Cobalt-dihydro-precorrin 6 + NAD+ (R05812, EC 1.3.1.106). Catalysed by precorrin-6A/cobalt-precorrin-6A reductase: ICN73_09540.
(10) Cobalt-dihydro-precorrin 6 => Cobalt-precorrin 7. Cobalt-dihydro-precorrin 6 + S-Adenosyl-L-methionine <=> Cobalt-precorrin 7 + S-Adenosyl-L-homocysteine + CO2 (R07774, EC 2.1.1.196). Catalysed by precorrin-6B C5,15-methyltransferase / cobalt-precorrin-6B C5,C15-methyltransferase: ICN73_09550.
(11) Cobalt-precorrin 7 => Cobalt-precorrin 8. Cobalt-precorrin 7 + S-Adenosyl-L-methionine <=> Cobalt-precorrin 8 + S-Adenosyl-L-homocysteine (R07775, EC 2.1.1.289). Catalysed by precorrin-6B C5,15-methyltransferase / cobalt-precorrin-6B C5,C15-methyltransferase: ICN73_09550.
(12) Cobalt-precorrin 8 <=> Cobyrinate (R05814, EC 5.4.99.60). Catalysed by precorrin-8X/cobalt-precorrin-8 methylmutase: ICN73_09560.
(13) Cobyrinate => Cob(II)yrinate a,c diamide. Cobyrinate + 2 L-Glutamine + 2 ATP + 2 H2O <=> Cob(II)yrinate a,c diamide + 2 L-Glutamate + 2 ADP + 2 Orthophosphate (R05815, EC 6.3.5.11). Catalysed by cobyrinic acid a,c-diamide synthase: ICN73_12585.

## Cobalamin biosynthesis, aerobic, uroporphyrinogen III => precorrin 2 => cobyrinate a,c-diamide (module M00925, partly present)
(1) Uroporphyrinogen III => Precorrin 2. Reaction R03194 (cobA), as in step 1 of module M00924.
(2) Precorrin 2 => Precorrin 3A. S-Adenosyl-L-methionine + Precorrin 2 <=> S-Adenosyl-L-homocysteine + Precorrin 3A + H+ (R03948, EC 2.1.1.130). Catalysed by precorrin-2/cobalt-factor-2 C20-methyltransferase: ICN73_09565.
(3) Precorrin 3A => Precorrin 3B. Precorrin 3A + Oxygen + NADH + H+ <=> Precorrin 3B + NAD+ + H2O (R05217, EC 1.14.13.83). Catalysed by precorrin-3B synthase: cobG (ICN73_09555).
(4) Precorrin 3B => Precorrin 4. S-Adenosyl-L-methionine + Precorrin 3B <=> S-Adenosyl-L-homocysteine + Precorrin 4 (R05180, EC 2.1.1.131). Catalysed by cobalt-precorrin 5A hydrolase / cobalt-factor III methyltransferase / precorrin-3B C17-methyltransferase: cobJ.
(5) Precorrin 4 => Precorrin 5. S-Adenosyl-L-methionine + Precorrin 4 <=> S-Adenosyl-L-homocysteine + Precorrin 5 (R05181, EC 2.1.1.133). Catalysed by precorrin-4/cobalt-precorrin-4 C11-methyltransferase: cobM.
(6) Precorrin 5 => Precorrin 6X. Precorrin 6X + Acetate + S-Adenosyl-L-homocysteine <=> Precorrin 5 + S-Adenosyl-L-methionine + H2O (R05219, EC 2.1.1.152). Catalysed by precorrin-6A synthase: cobF (ICN73_22665).
(7) Precorrin 6X => Precorrin 6Y. Precorrin 6Y + NADP+ <=> Precorrin 6X + NADPH + H+ (R05150, EC 1.3.1.54). Catalysed by precorrin-6A/cobalt-precorrin-6A reductase: ICN73_09540.
(8) Precorrin 6Y => Precorrin 8X. 2 S-Adenosyl-L-methionine + Precorrin 6Y <=> 2 S-Adenosyl-L-homocysteine + Precorrin 8X + CO2 (R05149, EC 2.1.1.132). Catalysed by precorrin-6B C5,15-methyltransferase / cobalt-precorrin-6B C5,C15-methyltransferase: ICN73_09550.
(9) Precorrin 8X <=> Hydrogenobyrinate (R05177, EC 5.4.99.61). Catalysed by precorrin-8X/cobalt-precorrin-8 methylmutase: ICN73_09560.
(10) Hydrogenobyrinate => Hydrogenobyrinate a,c diamide. Hydrogenobyrinate + 2 L-Glutamine + 2 ATP + 2 H2O <=> Hydrogenobyrinate a,c diamide + 2 Orthophosphate + 2 L-Glutamate + 2 ADP (R05224, EC 6.3.5.9). Catalysed by cobyrinic acid a,c-diamide synthase: ICN73_12585.
(11) Hydrogenobyrinate a,c diamide => Cob(II)yrinate a,c diamide. Hydrogenobyrinate a,c diamide + Cobalt ion + ATP + H2O <=> Cob(II)yrinate a,c diamide + Orthophosphate + ADP + H+ (R05227, EC 6.6.1.2). Catalysed by cobaltochelatase CobN: cobN (ICN73_18435).

## Heme biosynthesis, plants and bacteria, glutamate => heme (module M00121, partly present)
(1) L-Glutamate => L-Glutamyl-tRNA(Glu). tRNA(Glu) + L-Glutamate + ATP <=> L-Glutamyl-tRNA(Glu) + Diphosphate + AMP (R05578, EC 6.1.1.17). Catalysed by glutamyl-tRNA synthetase: ICN73_13935.
(2) L-Glutamyl-tRNA(Glu) => (S)-4-Amino-5-oxopentanoate. L-Glutamyl-tRNA(Glu) + NADPH + H+ <=> (S)-4-Amino-5-oxopentanoate + tRNA(Glu) + NADP+ (R04109, EC 1.2.1.70). Catalysed by glutamyl-tRNA reductase: ICN73_02770.
(3) (S)-4-Amino-5-oxopentanoate => 5-Aminolevulinate. 5-Aminolevulinate <=> (S)-4-Amino-5-oxopentanoate (R02272, EC 5.4.3.8). Catalysed by glutamate-1-semialdehyde 2,1-aminomutase: hemL (ICN73_09790).
(4) 5-Aminolevulinate => Porphobilinogen. 2 5-Aminolevulinate <=> Porphobilinogen + 2 H2O (R00036, EC 4.2.1.24). Catalysed by porphobilinogen synthase: hemB (ICN73_20930).
(5) Porphobilinogen => Hydroxymethylbilane. 4 Porphobilinogen + H2O <=> Hydroxymethylbilane + 4 Ammonia (R00084, EC 2.5.1.61). Catalysed by hydroxymethylbilane synthase: hemC (ICN73_05640).
(6) Hydroxymethylbilane => Uroporphyrinogen III. Reaction R03165. No gene is listed for this step.
(7) Uroporphyrinogen III => Coproporphyrinogen III. Uroporphyrinogen III <=> Coproporphyrinogen III + 4 CO2 (R03197, EC 4.1.1.37). Catalysed by uroporphyrinogen decarboxylase: hemE (ICN73_08290).
(8) Coproporphyrinogen III => Protoporphyrinogen IX. Coproporphyrinogen III + Oxygen <=> Protoporphyrinogen IX + 2 CO2 + 2 H2O (R03220, EC 1.3.3.3). Catalysed by coproporphyrinogen III oxidase: hemF (ICN73_06270). Alternatively: Coproporphyrinogen III + 2 S-Adenosyl-L-methionine <=> Protoporphyrinogen IX + 2 CO2 + 2 L-Methionine + 2 5'-Deoxyadenosine (R06895, EC 1.3.98.3). Catalysed by oxygen-independent coproporphyrinogen III oxidase: hemN (ICN73_24710).
(9) Protoporphyrinogen IX => Protoporphyrin. Protoporphyrinogen IX + 3 Acceptor <=> Protoporphyrin + 3 Reduced acceptor (R12605, EC 1.3.99.-). Catalysed by protoporphyrinogen IX oxidase: hemJ (ICN73_04360).
(10) Protoporphyrin => Heme. Protoporphyrin + Fe2+ <=> Heme + 2 H+ (R00310, EC 4.98.1.1). Catalysed by protoporphyrin/coproporphyrin ferrochelatase: hemH (ICN73_02710).

## Further reactions
- Coproporphyrin III => Fe-coproporphyrin III. Fe-coproporphyrin III + 2 H+ <=> Coproporphyrin III + Fe2+ (R11329, EC 4.99.1.9). Catalysed by protoporphyrin/coproporphyrin ferrochelatase: hemH.
- Sirohydrochlorin => Siroheme. Siroheme + 2 H+ <=> Fe2+ + Sirohydrochlorin (R02864, EC 4.99.1.4). Catalysed by uroporphyrin-III C-methyltransferase / precorrin-2 dehydrogenase / sirohydrochlorin ferrochelatase: cobA.
- Cob(I)yrinate a,c diamide => Adenosyl cobyrinate a,c diamide. Cob(I)yrinate a,c diamide + ATP <=> Adenosyl cobyrinate a,c diamide + Triphosphate (R05220, EC 2.5.1.17). Catalysed by cob(I)alamin adenosyltransferase: ICN73_11255; cob(I)alamin adenosyltransferase: cobO.
- Uroporphyrinogen I => Coproporphyrinogen I. Uroporphyrinogen I <=> Coproporphyrinogen I + 4 CO2 (R04972, EC 4.1.1.37). Catalysed by uroporphyrinogen decarboxylase: hemE.
- Protoporphyrin => Magnesium protoporphyrin. ATP + Protoporphyrin + Magnesium cation + H2O <=> ADP + Orthophosphate + Magnesium protoporphyrin + 2 H+ (R03877, EC 6.6.1.1). Catalysed by magnesium chelatase subunit I: ICN73_18440.
- Fe2+ => Fe3+. Oxygen + 4 Fe2+ + 4 H+ <=> 4 Fe3+ + 2 H2O (R00078, EC 1.16.3.1). Catalysed by bacterioferritin: bfr (ICN73_00975), bfr (ICN73_04070), ICN73_09415.
- Heme => Heme O. Heme + H2O + trans,trans-Farnesyl diphosphate <=> Heme O + Diphosphate (R07411, EC 2.5.1.141). Catalysed by heme o synthase: ICN73_02375, ICN73_06085.
- Heme O => Heme A. Heme O + H2O + 2 Acceptor <=> Heme A + 2 Reduced acceptor (R07412, EC 1.17.99.9). Catalysed by heme a synthase: ICN73_06090.
- Heme => Biliverdin-IX-delta + Fe2+. Heme + 3 Reduced acceptor + 3 Oxygen <=> Biliverdin-IX-delta + CO + Fe2+ + 3 Acceptor + 3 H2O (R11816, EC 1.14.99.58). Catalysed by heme oxygenase (biliverdin-IX-beta and delta-forming): ICN73_17540, ICN73_01375; heme oxygenase (biliverdin-IX-beta and delta-forming): ICN73_11300.
- Heme => Biliverdin-IX-beta + Fe2+. Heme + 3 Reduced acceptor + 3 Oxygen <=> Biliverdin-IX-beta + CO + Fe2+ + 3 Acceptor + 3 H2O (R11817, EC 1.14.99.58). Catalysed by heme oxygenase (biliverdin-IX-beta and delta-forming): ICN73_17540, ICN73_01375; heme oxygenase (biliverdin-IX-beta and delta-forming): ICN73_11300.
- Cob(I)alamin => Cobamide coenzyme. ATP + Cob(I)alamin <=> Triphosphate + Cobamide coenzyme (R01492, EC 2.5.1.17). Catalysed by cob(I)alamin adenosyltransferase: ICN73_11255; cob(I)alamin adenosyltransferase: cobO.
- Cobinamide => Adenosyl cobinamide. ATP + Cobinamide <=> Triphosphate + Adenosyl cobinamide (R07268, EC 2.5.1.17). Catalysed by cob(I)alamin adenosyltransferase: ICN73_11255; cob(I)alamin adenosyltransferase: cobO.

## Modules complete in this genome
- Cobalamin biosynthesis, cobyrinate a,c-diamide => cobalamin (M00122)
